Organism: Pisolithus microcarpus 441. Proteins placed by automatic annotation (unreviewed entries).

Member: GTP 3',8-cyclase (EC 4.1.99.22). Genes: PISMIDRAFT_26664 (A0A0D0ADL3)
  GTP + AH2 + S-adenosyl-L-methionine = (8S)-3',8-cyclo-7,8-dihydroguanosine 5'-triphosphate + 5'-deoxyadenosine + L-methionine + A + H(+) [RHEA:49576]
Other members. Genes: PISMIDRAFT_110950 (A0A0C9YU82), PISMIDRAFT_6944 (A0A0D0AAR4)

Pathway: molybdopterin biosynthesis (cofactor biosynthesis) in Pisolithus microcarpus 441.
